# Pbk
Organism: Rattus norvegicus (translated from human by orthology)
Modification: phosphorylation

Substrates and sites (the sources may list a subunit or partner of the modifying enzyme):
1. Jun: Ser63 [PhosphoSite, REACH, RLIMS-P, SIGNOR, Sparser; PMID 26745678, 32277233]; Ser73 [PhosphoSite, REACH, RLIMS-P, SIGNOR, Sparser; PMID 26745678, 32277233]
2. Mapk14: Thr180 [KEA; PMID 12758252]; Tyr182 [KEA; PMID 15659558]
3. NP+001101811: Ser469 [PhosphoSite, REACH, SIGNOR; PMID 32033142, 31378785]
4. Prdx1: Ser32 [PhosphoSite, REACH, RLIMS-P, SIGNOR, Sparser; PMID 20647304, 30678096]
5. Pten: Ser380 [REACH, RLIMS-P, SIGNOR, Sparser; PMID 24012691]
6. Q6LED0: Ser11 [PhosphoSite, SIGNOR; PMID 16982762]